Coenzyme A biosynthesis in Salibacter halophilus

Class: Cofactor biosynthesis. Proteins placed by automatic annotation (unreviewed entries).

Sub-pathway: CoA from (R)-pantothenate
Step 1 of 5: pantothenate kinase (EC 2.7.1.33). Genes: coaX (F3059_10135, A0A6N6M654)
  (R)-pantothenate + ATP = (R)-4'-phosphopantothenate + ADP + H(+) [RHEA:16373]
Step 3 of 5: phosphopantothenoylcysteine decarboxylase (EC 4.1.1.36); phosphopantothenate--cysteine ligase (CTP) (EC 6.3.2.5). Genes: coaBC (F3059_03145, A0A6N6M9I8)
  N-[(R)-4-phosphopantothenoyl]-L-cysteine + H(+) = (R)-4'-phosphopantetheine + CO2 [RHEA:16793]
  (R)-4'-phosphopantothenate + L-cysteine + CTP = N-[(R)-4-phosphopantothenoyl]-L-cysteine + CMP + diphosphate + H(+) [RHEA:19397]
Step 4 of 5: pantetheine-phosphate adenylyltransferase (EC 2.7.7.3). Genes: coaD (F3059_01495, A0A6N6M8E4)
  (R)-4'-phosphopantetheine + ATP + H(+) = 3'-dephospho-CoA + diphosphate [RHEA:19801]
Step 5 of 5: dephospho-CoA kinase (EC 2.7.1.24). Genes: coaE (F3059_06280, A0A6N6M4K8)
  3'-dephospho-CoA + ATP = ADP + CoA + H(+) [RHEA:18245]
